L-methionine biosynthesis via salvage pathway in Morganella morganii subsp. morganii KT

Class: Amino-acid biosynthesis. Proteins placed by automatic annotation (unreviewed entries).

Sub-pathway: S-methyl-5-thio-alpha-D-ribose 1-phosphate from S-methyl-5'-thioadenosine (hydrolase route)
Step 1 of 2: adenosylhomocysteine nucleosidase (EC 3.2.2.9); methylthioadenosine nucleosidase (EC 3.2.2.16). Genes: mtnN (MU9_1155, J7U204)
  S-methyl-5'-thioadenosine + H2O = 5-(methylsulfanyl)-D-ribose + adenine [RHEA:13617]
  5'-deoxyadenosine + H2O = 5-deoxy-D-ribose + adenine [RHEA:29859]
  S-adenosyl-L-homocysteine + H2O = S-(5-deoxy-D-ribos-5-yl)-L-homocysteine + adenine [RHEA:17805]

Sub-pathway: L-methionine from S-methyl-5-thio-alpha-D-ribose 1-phosphate
Step 1 of 6: S-methyl-5-thioribose-1-phosphate isomerase (EC 5.3.1.23). Genes: mtnA (MU9_3120, J7U4Y6)
  5-(methylsulfanyl)-alpha-D-ribose 1-phosphate = 5-(methylsulfanyl)-D-ribulose 1-phosphate [RHEA:19989]
